Reactions with no subsystem in Megasphaera cerevisiae DSM 20462
Subsystem of EMBL GEMs Megasphaera cerevisiae DSM 20462, a genome-scale metabolic model of Megasphaera cerevisiae DSM 20462. It holds 22 reactions and 21 genes.

- NAD+ + 1-Propanol ⇌ H+ + NADH + Propanal in the cytosol. Alcohol dehydrogenase (propanol) (EC 1.1.1.202), encoded by B5D51_RS03430.
- NADP+ + Butanol → Butanal + H+ + NADPH in the cytosol. Alcohol dehydrogenase (butanol) NADP depnedent (EC 1.1.1, 1.1.1.-, 1.1.1.1), encoded by WP_078791664.1.
- LL-2,6-Diaminoheptanedioate + 2-Oxoglutarate → L-Glutamate + H+ + H2O + 2,3,4,5-Tetrahydrodipicolinate in the cytosol. LL-diaminopimelate aminotransferase (EC 2.6.1.83), encoded by B5D51_RS09180.
- 0.000215957 10-Formyltetrahydrofolate + 0.497466 L-Alanine + 0.000215957 S-Adenosyl-L-methionine + 0.286451 L-Arginine + 0.233442 L-Asparagine + 0.233442 L-Aspartate + 52.4155 ATP + 0.00504062 Calcium + 0.00504062 Chloride + 0.000557809 CoA + 9.68419e-05 Co2+ + 0.129292 CTP + 0.000686609 Cu2+ + 0.0886878 L-Cysteine + 0.0253397 DATP + 0.0261638 DCTP + 0.0261638 DGTP + 0.0253397 DTTP + 0.000215957 FAD + 0.00650293 Fe2+ + 0.00756142 Fe3+ + 0.254849 L-Glutamine + 0.254849 L-Glutamate + 0.59329 Glycine + 0.208303 GTP + 47.0666 H2O + 0.0917461 L-Histidine + 0.281354 L-Isoleucine + 0.189029 Potassium + 0.436303 L-Leucine + 0.332324 L-Lysine + 0.148832 L-Methionine + 0.00840103 Magnesium + 0.000215957 5,10-Methylenetetrahydrofolate + 0.000669178 Mn2+ + 9.68419e-05 Menaquinol 8 + 0.00177318 NAD+ + 0.000432883 NADP+ + 0.179414 L-Phenylalanine + 0.214074 L-Proline + 0.000215957 Pyridoxal 5'-phosphate + 0.000215957 Riboflavin + 0.208977 L-Serine + 0.004201 Sulfate + 0.000215957 5,6,7,8-Tetrahydrofolate + 0.000215957 Thiamine diphosphate + 0.245675 L-Threonine + 0.0550478 L-Tryptophan + 0.133541 L-Tyrosine + 0.0968419 Undecaprenyl-diphospho-N-acetylmuramoyl-(N-acetylglucosamine)-L-ala-D-glu-meso-2,6-diaminopimeloyl-D-ala-D-ala + 0.139553 UTP + 0.409798 L-Valine + 0.000330231 Zinc → 52.2462 ADP + 52.2462 H+ + 52.242 Phosphate + 0.749462 Diphosphate in the cytosol. Biomass reaction, no gene assigned.
- (S)-3-Hydroxydodecanoyl-CoA ⇌ H2O + Trans Dodec 2 enoyl CoA in the cytosol. 3 hydroxyacyl CoA dehydratase  3 hydroxydodecanoyl CoA, no gene assigned.
- Oxidized glutathione + 2 H2O ⇌ 2 Reduced glutathione + Hydrogen peroxide in the extracellular space. Glutathione peroxidase, encoded by B5D51_RS09435.
- Acetoacetyl-CoA + H+ + NADH ⇌ NAD+ + S 3 Hydroxybutyryl CoA in the cytosol. 3 hydroxyacyl CoA dehydrogenase  acetoacetyl CoA, encoded by B5D51_RS00365.
- S 3 Hydroxybutyryl CoA ⇌ Crotonoyl-CoA + H2O in the cytosol. 3 hydroxyacyl CoA dehydratase  3 hydroxybutanoyl CoA, no gene assigned.
- 5-Formamido-1-(5-phospho-D-ribosyl)imidazole-4-carboxamide → H2O + IMP in the cytosol. IMP cyclohydrolase (EC 3.5.4.10), encoded by B5D51_RS00615.
- (S)-2-Acetolactate + H+ + NADPH → (R)-2,3-Dihydroxy-3-methylbutanoate + NADP+ in the cytosol. Acetohydroxy acid isomeroreductase (EC 1.1.1.86), encoded by ilvC.
- Nicotinate D-ribonucleotide + Diphosphate ⇌ H+ + Nicotinate + 5-Phospho-alpha-D-ribose 1-diphosphate in the cytosol. Nicotinate phosphoribosyltransferase, encoded by B5D51_RS08780.
- H+ + NADH + O2 → Hydrogen peroxide + NAD+ in the cytosol. NADH oxidase (EC 1.6.3.3), encoded by WP_048513025.1 and B5D51_RS08575.
- 3-Phospho-D-glyceroyl phosphate + ADP ⇌ 3-Phospho-D-glycerate + ATP in the cytosol. Phosphoglycerate kinase, encoded by B5D51_RS10865.
- 3-Phospho-D-glycerate ⇌ D-Glycerate 2-phosphate in the cytosol. Phosphoglycerate mutase (EC 5.4.2.12), encoded by gpmI.
- L-Cysteine + H+ + NADPH → L-Alanine + Hydrogen sulfide + NADP+ in the cytosol. Cysteine lyase (nadph), encoded by B5D51_RS05800.
- H2O + L Cystathionine → 2-Oxobutanoate + L-Cysteine + Ammonium in the cytosol. Cystathionine g lyase, encoded by B5D51_RS07280.
- L-Cysteine + O-Succinyl-L-homoserine → H+ + Succinate + L Cystathionine in the cytosol. O succinylhomoserine lyase  L cysteine, encoded by B5D51_RS07280.
- H+ + NADH + 2 NADP+ + Ferredoxin (reduced form 4:2) → NAD+ + 2 NADPH + Ferredoxin (oxidized form 4:2) in the cytosol. Ferredoxin : nadp reductase, encoded by B5D51_RS05140.
- CoA + Pyruvate + Ferredoxin (oxidized form 4:2) ⇌ Acetyl-CoA + CO2 + H+ + Ferredoxin (reduced form 4:2) in the cytosol. Pyruvate synthase, encoded by nifJ or WP_078791785.1.
- Acetoacetyl-CoA + Acetyl-CoA + H2O → CoA + H+ + Hydroxymethylglutaryl CoA in the cytosol. Hydroxymethylglutaryl CoA synthase (ir) (EC 2.3.3.10), no gene assigned.
- 2 H+ + 2 NADPH + Hydroxymethylglutaryl CoA → CoA + 2 NADP+ + R Mevalonate in the cytosol. Hydroxymethylglutaryl CoA reductase (ir) (EC 1.1.1.34), encoded by B5D51_RS03175.
- 16 ATP + 16 H2O + 4 Ferredoxin (reduced form 4:2) + Nitrogen → 16 ADP + 6 H+ + H2 + 2 Ammonium + 16 Phosphate + 4 Ferredoxin (oxidized form 4:2) in the cytosol. Nitrogenase, encoded by B5D51_RS08345 and B5D51_RS08340 and nifH.

Genes: B5D51_RS03430, WP_078791664.1, B5D51_RS05800, B5D51_RS07280, B5D51_RS09180, B5D51_RS05140, B5D51_RS09435, B5D51_RS00365, B5D51_RS03175, B5D51_RS00615, ilvC, B5D51_RS08780, B5D51_RS08345, B5D51_RS08340, nifH, WP_048513025.1, B5D51_RS08575, B5D51_RS10865, gpmI, nifJ, WP_078791785.1